Organism: Methylomusa anaerophila. Proteins placed by automatic annotation (unreviewed entries).

Member: UDP-glucose 4-epimerase (EC 5.1.3.2). Genes: galE (MAMMFC1_00762, A0A348AGB6)
  UDP-alpha-D-glucose = UDP-alpha-D-galactose [RHEA:22168]

Pathway: galactose metabolism (carbohydrate metabolism) in Methylomusa anaerophila.
